A KEGG organism pathway
Organism: Rhodoferax saidenbachensis (Prokaryotes > Bacteria > Betaproteobacteria > Rhodoferax)
Derived from the reference map by orthology, which does not show that the pathway is active here.
Only part of this genome's gene assignments is listed here.

Reactions:
  di-trans,poly-cis-Undecaprenyl diphosphate => di-trans,poly-cis-Undecaprenyl phosphate. di-trans,poly-cis-Undecaprenyl diphosphate + H2O <=> di-trans,poly-cis-Undecaprenyl phosphate + Orthophosphate (R05627, EC 3.6.1.27). Catalysed by undecaprenyl-diphosphatase: RS694_14250.

The pathway described above: Teichoic acid biosynthesis - Rhodoferax saidenbachensis
KEGG pathway rsb00552
Class: Metabolism > Glycan biosynthesis and metabolism

Teichoic acids (TAs) are a class of cell surface glycopolymers found in the cell wall of Gram-positive bacteria. They are anionic polymers consisting of glycerol phosphate (GroP) or ribitol phosphate (RboP) repeat units linked by phosphodiester bonds. There are two types of teichoic acids: wall teichoic acid (WTA), which is attached to peptidoglycan by a disaccharide linkage unit, and lipoteichoic acid (LTA), which is attached to the plasma membrane by the Glc-DAG anchor. The repat units of both WTA and LTA may further be modified by glycosyl residues and/or D-alanine esters, generating structural variations.
